# Lipid metabolism > lipid trafficking > endoplasmic reticulum-plastid lipid transfer > phospholipid transverse translocation > ALA-ALIS flippase complex > regulatory component ALIS

Organism: Brassica rapa
Source: MapMan bin assignment (PLAZA 5.0)

Genes assigned to this bin (8):
- BraA07t30358Z
- BraA05t22476Z
- BraA03t12933Z
- BraA07t30054Z
- BraA09t37816Z
- BraA08t32058Z
- BraA09t41464Z
- BraA08t32057Z

Identifier: 5.8.2.1.1.2
Parent bin: Lipid metabolism > lipid trafficking > endoplasmic reticulum-plastid lipid transfer > phospholipid transverse translocation > ALA-ALIS flippase complex
